A pathway in Sus scrofa.

Steps of the pathway (the order is not curated; it follows the arrows of the diagram):
1. NAD leads to Nicotinamide (catalysed by CD38)
2. Nicotinamide leads to Nicotinamide
3. Nicotinamide leads to Nicotinamide ribotide (also taking part, side not shown in the drawing: PRPP)
4. Nicotinamide ribotide leads to NAD (catalysed by NMNAT2)
5. NAD + Pyruvate leads to NADH + Lactate + [Glycolysis] (with [Glycolysis])
6. NAD leads to Nicotinamide (catalysed by (ART, PARP1), (SIRT1, SIRT2))
7. NAD leads to NADP (catalysed by NADK)
8. NADH leads to [Malate/aspartate shuttle] [mitochondria]
9. NADH leads to [Glyceraldehyde 3-phosphate shuttle] [mitochondria]
10. [Malate/aspartate shuttle] [mitochondria] leads to NADH [mitochondria]
11. NADH [mitochondria] <-> NAD [mitochondria] (also taking part, side not shown in the drawing: [TCA Cycle] [mitochondria])
12. NAD [mitochondria] leads to Nicotinamide [mitochondria] (catalysed by (SIRT3, SIRT4, SIRT5))
13. Nicotinamide [mitochondria] leads to Nicotinamide mononucleotide [mitochondria] (catalysed by NAMPT [mitochondria]; dashed line)
14. Nicotinamide mononucleotide [mitochondria] leads to NAD [mitochondria] (catalysed by NMNAT3 [mitochondria]; dashed line)
15. [Glyceraldehyde 3-phosphate shuttle] [mitochondria] leads to FADH2 [mitochondria]
16. FADH2 [mitochondria] leads to FADH [mitochondria]
17. Nicotinamide leads to Nicotinamide ribotide (catalysed by NAMPT)
18. NADP <-> NADPH
19. NAD leads to Nicotinamide ribotide (catalysed by NT5E)
20. Nicotinamide ribotide leads to Nicotinamide riboside (catalysed by NT5E)
21. Nicotinamide riboside leads to Nicotinamide riboside
22. Nicotinamide riboside leads to Nicotinamide ribotide (also taking part, side not shown in the drawing: dATP; catalysed by NRK)
23. L-Tryptophan leads to L-Tryptophan [mitochondria]
24. L-Tryptophan [mitochondria] leads to Nicotinic acid mononucleotide
25. Nicotinic acid mononucleotide leads to NAD
26. Nicotinic acid leads to Nicotinamide
27. Nicotinamide leads to Nicotinic acid mononucleotide
28. NADH [nucleus] leads to NADH (dashed line)
29. NADH [nucleus] <-> NAD [nucleus]
30. NAD [nucleus] leads to NAD (dashed line)
31. NAD [nucleus] leads to Nicotinamide [nucleus] (catalysed by PARP1 [nucleus], (SIRT1, SIRT2, SIRT5, SIRT6, SIRT7))
32. Nicotinamide [nucleus] leads to Nicotinamide (dashed line)
33. Nicotinamide [nucleus] leads to Nicotinamide ribotide [nucleus] (catalysed by NAMPT [nucleus])
34. Nicotinamide ribotide [nucleus] leads to NAD [nucleus] (catalysed by NMNAT1 [nucleus])

Gene products (16): NT5E, NADK, NMNAT1, NAMPT, NMNAT2, PARP1, NMNAT3, NRK, CD38, SIRT1, SIRT2, SIRT5, SIRT6, SIRT7, SIRT3, SIRT4

Small molecules: PRPP (HMDB0000280), dATP (HMDB0001532), L-Tryptophan (HMDB0000929), NADP (HMDB0000217), Nicotinamide ribotide (Chemspider 13553), NAD (HMDB0000902), FADH2 (HMDB0001197), NADH (HMDB0001487), Nicotinic acid mononucleotide (HMDB0001132), FADH (HMDB0001197), Nicotinamide riboside (HMDB0000855), Pyruvate (HMDB0000243), Nicotinic acid (HMDB0001488), Nicotinamide (HMDB0001406), Nicotinamide (HMDB0001488), NADPH (HMDB0000221), Nicotinamide mononucleotide (Chemspider 13553), Lactate (HMDB0000190)

This is the pathway: NAD+ metabolism
Sus scrofa pathway, WikiPathways WP3644
This pathway was inferred from Homo sapiens pathway WP3644.gpml (WP3644_r137776) with a 95.0% conversion rate.
Classified as: nicotinamide adenine dinucleotide metabolic pathway; classic metabolic pathway

NAD+ metabolism in different cellular compartments. The different precursors to intracellular NAD metabolism - tryptophan, nicotinic acid (NA), nicotinamide, NR, and NMN - are shown, along with their extra-cellular metabolism by CD38 and CD73. The cytoplasmic and nuclear NAD+ pools probably equilibrate by diffusion through the nuclear pore. However, the mitochondrial membrane is impermeable to both NAD+ and NADH. Reducing equivalents generated by glycolysis are transferred to the mitochondrial matrix via the malate/aspartate shuttle and the glyceraldehyde-3-phosphate shuttle. The resulting mitochondrial NADH (malate/aspartate shuttle) is oxidized by complex I in the electron transport chain, whereas the resulting FADH2 (glyceraldehyde-3-phosphate shuttle) is oxidized by complex II. In each of the three compartments, different NAD+-consuming enzymes lead to the generation of nicotinamide, which is recycled via the NAD+ salvage pathway. Different forms of the NMNAT enzyme and sirtuins are localized in different compartments. The nature of the salvage pathway for NAD+ in mitochondria has not been fully resolved, although NMNAT3 has been found in mitochondria.

Proteins on this pathway have targeted assays available via the CPTAC Assay Portal.

Linked pathways: Glycolysis; TCA Cycle; Glyceraldehyde 3-phosphate shuttle; Malate/aspartate shuttle
Diagram labels: Cytoplasm; Mitochondria; Electron transport chain; Nucleus
References:
- Verdin E (2015) NAD⁺ in aging, metabolism, and neurodegeneration. Science. PMID 26785480